RNA processing > RNA modification > thiolation > CTU1-URM1 pathway > adenylyltransferase (CNX5)
Cucumis sativus L., MapMan bin assignment (PLAZA 5.0)

Identifier: 16.5.5.1.3
Parent bin: RNA processing > RNA modification > thiolation > CTU1-URM1 pathway

Genes assigned to this bin (1):
- CsaV3_3G004900
